Tetrahydrofolate interconversion in Lachnoanaerobaculum umeaense

Class: One-carbon metabolism. Proteins placed by automatic annotation (unreviewed entries).

Member: glycine hydroxymethyltransferase (EC 2.1.2.1). Genes: glyA (D4A81_10110, A0A385Q1L2)
  (6R)-5,10-methylene-5,6,7,8-tetrahydrofolate + glycine + H2O = (6S)-5,6,7,8-tetrahydrofolate + L-serine [RHEA:15481]
Member: formate--tetrahydrofolate ligase (EC 6.3.4.3). Genes: fhs (D4A81_03790, A0A385PY93)
  (6S)-5,6,7,8-tetrahydrofolate + formate + ATP = (6R)-10-formyltetrahydrofolate + ADP + phosphate [RHEA:20221]
Member: methylenetetrahydrofolate dehydrogenase (NADP(+)) (EC 1.5.1.5); methenyltetrahydrofolate cyclohydrolase (EC 3.5.4.9). Genes: folD (D4A81_05675, A0A385PZT0)
  (6R)-5,10-methylene-5,6,7,8-tetrahydrofolate + NADP(+) = (6R)-5,10-methenyltetrahydrofolate + NADPH [RHEA:22812]
  (6R)-5,10-methenyltetrahydrofolate + H2O = (6R)-10-formyltetrahydrofolate + H(+) [RHEA:23700]
Other members. Genes: D4A81_08340 (A0A385Q143)
